# Protein biosynthesis > mRNA quality control > NGD No-Go Decay > Ribosome-associated Quality Control (RQC) complex

Organism: Elaeis guineensis
Source: MapMan bin assignment (PLAZA 5.0)

Protein biosynthesis > mRNA quality control > NGD No-Go Decay > Ribosome-associated Quality Control (RQC) complex > E3 ubiquitin ligase component LTN1 (1):
p5.00_sc00007_p0065

Protein biosynthesis > mRNA quality control > NGD No-Go Decay > Ribosome-associated Quality Control (RQC) complex > component RQC1 (1):
p5.00_sc00110_p0002

Protein biosynthesis > mRNA quality control > NGD No-Go Decay > Ribosome-associated Quality Control (RQC) complex > component RQC2 (1):
p5.00_sc00025_p0153

Identifier: 17.3.3.2
Parent bin: Protein biosynthesis > mRNA quality control > NGD No-Go Decay
Child terms with annotated genes: Protein biosynthesis > mRNA quality control > NGD No-Go Decay > Ribosome-associated Quality Control (RQC) complex > E3 ubiquitin ligase component LTN1 (1); Protein biosynthesis > mRNA quality control > NGD No-Go Decay > Ribosome-associated Quality Control (RQC) complex > component RQC1 (1); Protein biosynthesis > mRNA quality control > NGD No-Go Decay > Ribosome-associated Quality Control (RQC) complex > component RQC2 (1)
